# THBS4
Organism: Callithrix jacchus

Receptors in cell-cell communication lists:
- ITGA5: listed by ConnectomeDB2025; inferred from the human pair; PMID 32567740
- ITGB1: listed by ConnectomeDB2025; inferred from the human pair; PMID 32567740
- ITGB5: listed by ConnectomeDB2025; inferred from the human pair; PMID 32567740
- NOTCH1: listed by ConnectomeDB2025; inferred from the human pair; PMID 23615612